One subsystem of AGORA2 Timonella senegalensis JC301, a genome-scale metabolic model of Timonella senegalensis JC301, version 2.01: 25 reactions and 17 genes.

reaction | equation | compartment | EC | gene rule | PMID
(R)-2,3-Dihydroxy-3-methylpentanoate:NADP+ oxidoreductase | (R)-2,3-Dihydroxy-3-methylpentanoate + NADP+ <-> (R)-3-Hydroxy-3-methyl-2-oxopentanoate + H+ + NADPH | cytosol | 1.1.1.86 | HGSM_RS04570 | -
(S)-2-Aceto-2-hydroxybutanoate isomerase | (S)-2-Aceto-2-hydroxybutanoate <-> (R)-3-Hydroxy-3-methyl-2-oxopentanoate | cytosol | 1.1.1.86, 5.4.99.3 | HGSM_RS04570 | -
dihydroxy-acid dehydratase (2,3-dihydroxy-3-methylbutanoate) | (R)-2,3-Dihydroxy-3-methylbutanoate -> 3-methyl-2-oxobutanoate + H2O | cytosol | 4.2.1.9 | HGSM_RS11890 | -
3-methyl-2-oxobutanoate synthase | 3-Carboxy-3-hydroxy-4-methylpentanoate + CoA + H+ <-> 3-methyl-2-oxobutanoate + Acetyl-CoA + H2O | cytosol | 2.3.3.13, 4.1.3.12 | HGSM_RS05510 | -
Valine Transaminase | 2-Oxoglutarate + L-valine <-> 3-methyl-2-oxobutanoate + L-glutamate | cytosol | 2.6.1.42, 2.6.1.6 | HGSM_RS04585 | -
Valine-pyruvate aminotransferase, reversible | Pyruvate + L-valine <-> 3-methyl-2-oxobutanoate + L-alanine | cytosol | 2.6.1.66 | HGSM_RS02420 | -
Isoleucine Transaminase | 2-Oxoglutarate + L-isoleucine <-> 3-methyl-2-oxopentanoate + L-glutamate | cytosol | 2.6.1.42 | HGSM_RS04585 | -
2-oxoisovalerate dehydrogenase (acylating; 3-methyl-2-oxopentanoate) | 3-methyl-2-oxopentanoate + CoA + NAD+ -> 2-methylbutanoyl-CoA(4-) + CO2 + NADH | cytosol | 1.2.1.25 | - | -
(S)-2-methylbutanoyl-CoA:enzyme N6-(dihydrolipoyl)lysine S-(2-methylbutanoyl)transferase | 2-methylbutanoyl-CoA(4-) + dihydrolipoamide <-> S-(2-Methylbutanoyl)-dihydrolipoamide + CoA | cytosol | 2.3.1.168 | HGSM_RS04115 or HGSM_RS05880 | -
3-methylbutanoyl-CoA:enzyme N6-(dihydrolipoyl)lysine | dihydrolipoamide + Isovaleryl-CoA <-> S-(2-Methylbutanoyl)-dihydrolipoamide + CoA | cytosol | 2.3.1.168 | HGSM_RS04115 or HGSM_RS05880 | -
Leucine Transaminase | 2-Oxoglutarate + L-leucine <-> 4-methyl-2-oxopentanoate + L-glutamate | cytosol | 2.6.1.42, 2.6.1.6, 2.6.1.67 | HGSM_RS04585 | -
2-oxoisovalerate dehydrogenase (acylating; 4-methyl-2-oxopentaoate) | 4-methyl-2-oxopentanoate + CoA + NAD+ <-> CO2 + Isovaleryl-CoA + NADH | cytosol | 1.2.1.25 | - | -
Dihydroxy-acid dehydratase (2,3-dihydroxy-3-methylpentanoate) | (R)-2,3-Dihydroxy-3-methylpentanoate -> 3-methyl-2-oxopentanoate + H2O | cytosol | 4.2.1.9 | HGSM_RS11890 | -
2-methylpropanoyl-coa[c]:enzyme N6-(dihydrolipoyl)lysine | dihydrolipoamide + isobutyryl-CoA(4-) <-> S-(2-Methylpropanoyl)-dihydrolipoamide + CoA | cytosol | 2.3.1.168 | HGSM_RS05880 or HGSM_RS04115 | -
3-isopropylmalate dehydrogenase (EC 1.1.1.85) | 3-Carboxy-2-hydroxy-4-methylpentanoate + NAD+ <-> 3-Carboxy-4-methyl-2-oxopentanoate + H+ + NADH | cytosol | 1.1.1.85 | HGSM_RS04580 | -
3-isopropylmalate dehydratase | 3-Carboxy-2-hydroxy-4-methylpentanoate <-> 2-Isopropylmaleate + H2O | cytosol | 4.2.1.33 | HGSM_RS04710 or HGSM_RS04705 or (HGSM_RS04705 and HGSM_RS04710) | -
2-isopropylmalate hydratase | 2-Isopropylmaleate + H2O <-> 3-Carboxy-3-hydroxy-4-methylpentanoate | cytosol | 4.2.1.33 | HGSM_RS04710 or HGSM_RS04705 or (HGSM_RS04705 and HGSM_RS04710) | -
ketol-acid reductoisomerase (2,3-dihydroxy-3-methylbutanoate) | (R)-2,3-Dihydroxy-3-methylbutanoate + NADP+ <-> (S)-2-Acetolactate + H+ + NADPH | cytosol | 1.1.1.86 | HGSM_RS04570 | -
2-Acetolactate pyruvate-lyase (carboxylating) | (S)-2-Acetolactate + Thiamine diphosphate <-> Hydroxy ethyl Thiamin diphosphate + Pyruvate | cytosol | 2.2.1.6 | HGSM_RS04560 and HGSM_RS04565 | -
(S)-2-Aceto-2-hydroxybutanoate pyruvate-lyase (carboxylating) | 2-Oxobutanoate + Hydroxy ethyl Thiamin diphosphate <-> (S)-2-Aceto-2-hydroxybutanoate + Thiamine diphosphate | cytosol | 2.2.1.6 | HGSM_RS04565 and HGSM_RS04560 | -
pyruvatethiamin diphosphate acetaldehydetransferase | H+ + Pyruvate + Thiamine diphosphate -> CO2 + Hydroxy ethyl Thiamin diphosphate | cytosol | 2.2.1.6 | (HGSM_RS04560 and HGSM_RS04565) or HGSM_RS05685 or (HGSM_RS04105 and HGSM_RS04110) | -
Lipoamide synthase | S-Acetyldihydrolipoamide + Thiamine diphosphate -> Hydroxy ethyl Thiamin diphosphate + lipoamide | cytosol | 1.2.4.1 | HGSM_RS05685 or (HGSM_RS04105 and HGSM_RS04110) | -
(S)-2-Acetolactate isomerase | (S)-2-Acetolactate <-> 2-Oxo-3-hydroxyisovalerate | cytosol | 5.4.99.3, 1.1.1.86 | HGSM_RS04570 | -
ketol-acid reductoisomerase (2,3-dihydroxy-3-methylbutanoate) | (R)-2,3-Dihydroxy-3-methylbutanoate + NADP+ <-> 2-Oxo-3-hydroxyisovalerate + H+ + NADPH | cytosol | 1.1.1.86 | HGSM_RS04570 | -
2-Methylacetyl-CoA thiolase | 2-methylacetoacetyl-CoA(4-) + CoA -> Acetyl-CoA + Propanoyl-CoA | cytosol | 2.3.1.16 | HGSM_RS13275 or HGSM_RS06270 | -

Subsystem: Valine, leucine, and isoleucine metabolism